Pentose phosphate pathway in Melioribacter roseus P3M-2

Genome GCF_000279145.1 (Other_Bacteria); 8 of 8 orthologous groups present.

- Zwf, Glucose-6-phosphate dehydrogenase (COG0364; EC 1.1.1.49): MROS_RS00010 (WP_014854682.1, 505 aa)
- Pgl, 6-phosphogluconolactonase (COG0363; EC 3.1.1.31): MROS_RS00015 (WP_014854683.1, 242 aa), MROS_RS08170 (WP_051015867.1, 679 aa)
- Gnd, 6-phosphogluconate dehydrogenase (COG0362; EC 1.1.1.44): MROS_RS12005 (WP_014856993.1, 483 aa)
- Rpe, Ribulose-5-phosphate 3-epimerase (COG0036; EC 5.1.3.1): MROS_RS12850 (WP_014857161.1, 222 aa)
- RpiA, Ribose 5-phosphate isomerase A (COG0120; EC 5.3.1.6): MROS_RS02720 (WP_014855201.1, 248 aa)
- RpiB, Ribose 5-phosphate isomerase B (COG0698; EC 5.3.1.6): MROS_RS00085 (WP_014854697.1, 207 aa)
- TktA, Transketolase (COG0021; EC 2.2.1.1): MROS_RS03600 (WP_014855372.1, 654 aa), MROS_RS12010 (WP_014856994.1, 665 aa)
- TalB, Transaldolase (COG0176; EC 2.2.1.2): MROS_RS08885 (WP_014856394.1, 215 aa)
